Organism: Solanum pennellii
Source: SpennelliiCyc enzyme list, placed on PMN pathways by enzyme name (computationally predicted pathway/genome database)

Reaction steps:
1. formate + CTP + H+ => dCTP + CO2 + H2O (EC 1.1.98.6)
   no enzyme is linked to this step in the database
2. H+ + H2O + dCTP => ammonium + dUTP (EC 3.5.4.13)
   no enzyme is linked to this step in the database
3. formate + UTP + H+ => dUTP + CO2 + H2O (EC 1.1.98.6)
   no enzyme is linked to this step in the database
4. dUTP + H2O => H+ + dUMP + diphosphate (EC 3.6.1.23, 3.6.1.9)
   enzyme: dUTP diphosphatase, encoded by Sopen01g043550, Sopen07g017870, Sopen02g006620, Sopen04g033830, Sopen01g041550
   follows step 2
5. a 5,10-methylenetetrahydrofolate + dUMP => dTMP + a 7,8-dihydrofolate (EC 2.1.1.45)
   enzyme: thymidylate synthase, encoded by Sopen01g052030
6. ATP + dTMP => ADP + dTDP (EC 2.7.4.12, 2.7.4.13, 2.7.4.9)
   enzyme: dTMP kinase, encoded by Sopen07g024440, Sopen05g031810
7. ATP + dTDP => ADP + dTTP (EC 2.7.4.6)
   no enzyme is linked to this step in the database

Genes (8): Sopen01g043550, Sopen07g017870, Sopen02g006620, Sopen04g033830, Sopen01g041550, Sopen01g052030, Sopen07g024440, Sopen05g031810

The pathway described above is: pyrimidine deoxyribonucleotides de novo biosynthesis II

Identifier: PWY-7187
Pathway class: Pyrimidine Deoxyribonucleotide De Novo Biosynthesis
Part of: superpathway of pyrimidine deoxyribonucleotides de novo biosynthesis (E. coli)
Linked pathways: dCTP -> pyrimidine deoxyribonucleotides de novo biosynthesis I
Evidence in the reference record: experimental
